7,8-dihydroneopterin triphosphate biosynthesis in Parashewanella spongiae

Class: Cofactor biosynthesis. Proteins placed by automatic annotation (unreviewed entries).

Sub-pathway: 7,8-dihydroneopterin triphosphate from GTP
Step 1 of 1: GTP cyclohydrolase I (EC 3.5.4.16). Genes: folE (D5R81_03955, A0A3A6U0B4)
  GTP + H2O = 7,8-dihydroneopterin 3'-triphosphate + formate + H(+) [RHEA:17473]
